# External stimuli response > light > UV-A/blue light > zeitlupe-mediated photoperception > regulator protein (GIGANTEA)

Organism: Durio zibethinus
Source: MapMan bin assignment (PLAZA 5.0)

Genes assigned to this bin (2):
- Duzib093G1052
- Duzib116G0427

Identifier: 26.1.2.3.2
Parent bin: External stimuli response > light > UV-A/blue light > zeitlupe-mediated photoperception
